Selenocysteinyl-tRNA(Sec) biosynthesis in Dokdonella fugitiva

Class: Aminoacyl-tRNA biosynthesis. Proteins placed by automatic annotation (unreviewed entries).

Sub-pathway: L-seryl-tRNA(Sec) from L-serine and tRNA(Sec)
Step 1 of 1: serine--tRNA ligase (EC 6.1.1.11). Genes: serS (EV148_10840, A0A4R2I2F6), serS (FHW12_001070, A0A839EYY0)
  tRNA(Ser) + L-serine + ATP = L-seryl-tRNA(Ser) + AMP + diphosphate + H(+) [RHEA:12292]
  tRNA(Sec) + L-serine + ATP = L-seryl-tRNA(Sec) + AMP + diphosphate + H(+) [RHEA:42580]

Sub-pathway: selenocysteinyl-tRNA(Sec) from L-seryl-tRNA(Sec) (bacterial route)
Step 1 of 1: L-seryl-tRNA(Sec) selenium transferase (EC 2.9.1.1). Genes: selA (FHW12_000772, A0A839F304)
  L-seryl-tRNA(Sec) + selenophosphate + H(+) = L-selenocysteinyl-tRNA(Sec) + phosphate [RHEA:22728]
